# Cell cycle - Caulobacter - Brevundimonas sp. AJA228-03
KEGG pathway brea04112
Organism: Brevundimonas sp. AJA228-03 (Prokaryotes > Bacteria > Alphaproteobacteria > Brevundimonas)
Genes are placed on KEGG's reference pathway by orthology. The organism may not use every step.
Class: Cellular Processes > Cell growth and death

## Interactions and regulation (reference wiring, genes placed by orthology)
  HZ989_14555 [pleC] activates HZ989_09050 [pleD] by phosphorylation.
  HZ989_14555 [pleC] inhibits HZ989_09045 [divK] by dephosphorylation.
  HZ989_14555 [pleC] binds HZ989_13460 [divJ].
  HZ989_09045 [divK] inhibits HZ989_04750 [cckA].
  HZ989_04750 [cckA] activates HZ989_13505 [chpT] by phosphorylation.
  HZ989_13505 [chpT] activates HZ989_13350 [ctrA] by phosphorylation.
  HZ989_13505 [chpT] inhibits HZ989_04140 [cpdR] by phosphorylation.
  HZ989_13350 [ctrA] induces expression of HZ989_09045 [divK], hfaA, hfaB, HZ989_12825 [ftsQ], ftsZ, ftsA, HZ989_05895 [ftsW], murG, HZ989_12850 [ccrM], HZ989_00935 [flp] group (HZ989_00935 [flp], HZ989_00940 [flp], HZ989_00945 [flp], HZ989_01405 [flp]) and HZ989_09050 [pleD].
  HZ989_13460 [divJ] activates HZ989_09045 [divK] and HZ989_09050 [pleD] by phosphorylation.
  dnaA induces expression of HZ989_12065 [dnaB].
  lon inhibits HZ989_12850 [ccrM].
  The complex of HZ989_08090 [clpP] + clpX inhibits HZ989_13350 [ctrA].
  The complex of HZ989_08090 [clpP] + clpX inhibits HZ989_04140 [cpdR].

## Genes
  lon (HZ989_08110): endopeptidase La [K01338; EC 3.4.21.53]
  HZ989_08090: ATP-dependent Clp protease proteolytic subunit [K01358; EC 3.4.21.92]
  dnaA (HZ989_01685): chromosomal replication initiator protein DnaA [K02313]
  HZ989_12065: replicative DNA helicase [K02314; EC 5.6.2.3]
  HZ989_09050: PleD family two-component system response regulator [K02488; EC 2.7.7.65]
  murG (HZ989_05960): undecaprenyldiphospho-muramoylpentapeptide beta-N-acetylglucosaminyltransferase [K02563; EC 2.4.1.227]
  HZ989_00935: Flp family type IVb pilin [K02651]
  HZ989_00940: Flp family type IVb pilin [K02651]
  HZ989_00945: Flp family type IVb pilin [K02651]
  HZ989_01405: Flp family type IVb pilin [K02651]
  ftsZ (HZ989_12810): cell division protein FtsZ [K03531]
  clpX (HZ989_08105): ATP-dependent Clp protease ATP-binding subunit ClpX [K03544]
  HZ989_05895: cell division protein FtsW [K03588; EC 2.4.99.28]
  HZ989_12825: FtsQ-type POTRA domain-containing protein [K03589]
  ftsA (HZ989_12820): cell division protein FtsA [K03590]
  HZ989_14555: PAS-domain containing protein [K07716; EC 2.7.13.3]
  HZ989_13460: sensor histidine kinase [K11357; EC 2.7.13.3]
  HZ989_09045: response regulator [K11443]
  HZ989_11515: RIP metalloprotease [K11749; EC 3.4.24.-]
  HZ989_12850: site-specific DNA-methyltransferase [K13581; EC 2.1.1.72]
  HZ989_13350: response regulator transcription factor [K13584]
  hfaA (HZ989_05295): holdfast attachment protein HfaA [K13585]
  hfaA (HZ989_06110): holdfast attachment protein HfaA [K13585]
  hfaB (HZ989_05300): holdfast attachment protein HfaB [K13586]
  hfaB (HZ989_05305): holdfast attachment protein HfaB [K13586]
  hfaB (HZ989_06105): holdfast attachment protein HfaB [K13586]
  HZ989_04750: response regulator [K13587; EC 2.7.13.3]
  HZ989_13505: histidine phosphotransferase [K13588]
  HZ989_04140: response regulator [K13589]
  HZ989_08130: diguanylate cyclase [K13591]
